# Pantothenate and CoA biosynthesis - Rickettsia rhipicephali
KEGG pathway rre00770
Organism: Rickettsia rhipicephali (Prokaryotes > Bacteria > Alphaproteobacteria > Rickettsia)
Derived from the reference map by orthology, which does not show that the pathway is active here.
Class: Metabolism > Metabolism of cofactors and vitamins

## Reactions
- L-Valine <=> 3-Methyl-2-oxobutanoic acid. L-Valine + 2-Oxoglutarate <=> 3-Methyl-2-oxobutanoic acid + L-Glutamate (R01214, EC 2.6.1.42). Catalysed by branched-chain amino acid aminotransferase: MCC_03880.
- Dephospho-CoA => CoA. ATP + Dephospho-CoA <=> ADP + CoA (R00130, EC 2.7.1.24). Catalysed by dephospho-CoA kinase: coaE (MCC_06730).
- CoA + Apo-[acyl-carrier protein] => Acyl-carrier protein + Adenosine 3',5'-bisphosphate. CoA + Apo-[acyl-carrier protein] <=> Adenosine 3',5'-bisphosphate + Acyl-carrier protein (R01625, EC 2.7.8.7). Catalysed by holo-[acyl-carrier protein] synthase: acpS (MCC_05495).
